A KEGG organism pathway
Organism: Dermacentor albipictus (winter tick) (Eukaryotes > Animals > other Arthropods > Chelicerates)
Projected from a reference pathway through KEGG orthologs, so not all of it need apply to this organism.

[Interactions and regulation (reference wiring, genes placed by orthology)]
  babo activates 135901160 [SMAD3].
  ADP activates Lkb1.
  Lkb1 activates AMPKalpha/alc and foxo by phosphorylation.
  AMPKalpha/alc activates foxo by phosphorylation.
  AMP activates Lkb1.
  Med activates 135901160 [SMAD3].
  bsk activates foxo by phosphorylation.
  nmo inhibits foxo by phosphorylation.
  139051923 [INS]/139051924 [INS] activates 135906095 [INSR].
  homer indirectly activates Pi3K92E/Pi3K21B/139056184 [PIK3CA_B_D].
  Pi3K92E/Pi3K21B/139056184 [PIK3CA_B_D] activates Phosphatidylinositol-3,4,5-trisphosphate.
  Phosphatidylinositol-3,4,5-trisphosphate activates 139048921 [PDPK1].
  139048921 [PDPK1] activates 135918350 [IKBKA], 135917912 [AKT] and 135921038 [SGK3] by phosphorylation.
  135921038 [SGK3] inhibits foxo by phosphorylation.
  135917912 [AKT] activates 135918350 [IKBKA] by phosphorylation.
  135917912 [AKT] inhibits foxo by phosphorylation.
  135918350 [IKBKA] inhibits foxo by phosphorylation.
  135918350 [IKBKA] inhibits 135901077 [PTEN].
  135901077 [PTEN] inhibits Phosphatidylinositol-3,4,5-trisphosphate by dephosphorylation.
  135912918 [CSNK1E] activates foxo by phosphorylation.
  p38b activates foxo by phosphorylation.
  135916711 [PRMT1] activates foxo by methylation.
  Usp7 inhibits foxo.
  foxo induces expression of CycB/CycB3, polo/SAK/135901961 [PLK3], BNIP3, Atg12, 135915497 [GABARAP]/135916566 [GABARAP], Cat, Sod2, tefu, 139050239 [pckA]/139050263 [pckA], 135904409 [G6PC]/139059207 [G6PC] and 135921027 [FBXO25_32].
  Egfr activates drk.
  drk activates Sos.
  Sos activates Ras85D.
  Ras85D activates Raf.
  Raf activates Dsor1 by phosphorylation.
  Dsor1 activates rl by phosphorylation.
  rl inhibits foxo by phosphorylation.

[Genes]
  babo (139054436): (RefSeq) TGF-beta receptor type-1 isoform X1 [K04674; EC 2.7.11.30]
  Med (135904586): (RefSeq) mothers against decapentaplegic homolog 4 isoform X1 [K04501]
  135901160: mothers against decapentaplegic homolog 3-like isoform X1 [K23605]
  Lkb1 (135909517): (RefSeq) serine/threonine-protein kinase STK11 [K07298; EC 2.7.11.1]
  AMPKalpha (135903633): (RefSeq) 5'-AMP-activated protein kinase catalytic subunit alpha-2 [K07198; EC 2.7.11.31]
  alc (135914677): (RefSeq) 5'-AMP-activated protein kinase subunit beta-2 [K07199]
  nmo (135918895): (RefSeq) LOW QUALITY PROTEIN: serine/threonine-protein kinase NLK2 [K04468; EC 2.7.11.24]
  Skp2 (135919851): (RefSeq) S-phase kinase-associated protein 2 isoform X1 [K03875]
  135898669: E3 ubiquitin-protein ligase Mdm2-like isoform X1 [K06643; EC 2.3.2.27]
  nej (135917495): (RefSeq) CREB-binding protein isoform X2 [K04498; EC 2.3.1.48]
  Sirt1 (135901061): (RefSeq) NAD-dependent protein deacetylase sirtuin-1 isoform X1 [K11411; EC 2.3.1.286]
  Usp7 (135913707): (RefSeq) ubiquitin carboxyl-terminal hydrolase 7 isoform X1 [K11838; EC 3.4.19.12]
  bsk (139051869): (RefSeq) stress-activated protein kinase JNK isoform X1 [K04440; EC 2.7.11.24]
  139051923: bombyxin F-1-like [K04526]
  139051924: bombyxin B-1 homolog [K04526]
  135906095: insulin-like growth factor 1 receptor isoform X1 [K04527; EC 2.7.10.1]
  Pi3K92E (135920424): (RefSeq) phosphatidylinositol 4,5-bisphosphate 3-kinase catalytic subunit beta isoform [K00922; EC 2.7.1.153]
  139056184: phosphatidylinositol 4,5-bisphosphate 3-kinase catalytic subunit alpha isoform-like [K00922; EC 2.7.1.153]
  Pi3K21B (135909209): (RefSeq) phosphatidylinositol 3-kinase regulatory subunit alpha [K02649]
  139048921: 3-phosphoinositide-dependent protein kinase 1-like isoform X1 [K06276; EC 2.7.11.1]
  135918350: inhibitor of nuclear factor kappa-B kinase subunit alpha-like [K04467; EC 2.7.11.10]
  135901077: phosphatidylinositol 3,4,5-trisphosphate 3-phosphatase and dual-specificity protein phosphatase PTEN-like isoform X1 [K01110; EC 3.1.3.16, 3.1.3.48, 3.1.3.67]
  135917912: RAC-beta serine/threonine-protein kinase-like [K04456; EC 2.7.11.1]
  135921038: serine/threonine-protein kinase Sgk2-like [K13304; EC 2.7.11.1]
  foxo (135906281): (RefSeq) forkhead box protein O [K09408]
  homer (135904539): (RefSeq) homer protein homolog 2 isoform X1 [K15010]
  135912918: casein kinase I-like isoform X1 [K08960; EC 2.7.11.1]
  Egfr (135909641): (RefSeq) epidermal growth factor receptor isoform X1 [K04361; EC 2.7.10.1]
  drk (135898671): (RefSeq) growth factor receptor-bound protein 2 isoform X1 [K04364]
  Sos (135896348): (RefSeq) son of sevenless homolog 1 [K03099]
  Ras85D (135918851): (RefSeq) ras-like protein [K07827]
  Raf (139059824): (RefSeq) raf homolog serine/threonine-protein kinase Raf isoform X1 [K04365; EC 2.7.11.1]
  Dsor1 (135908316): (RefSeq) dual specificity mitogen-activated protein kinase kinase 1 [K04368; EC 2.7.12.2]
  rl (135912550): (RefSeq) mitogen-activated protein kinase 1 [K04371; EC 2.7.11.24]
  p38b (135920151): (RefSeq) mitogen-activated protein kinase 14B isoform X1 [K04441; EC 2.7.11.24]
  135916711: protein arginine N-methyltransferase 1-like isoform X1 [K11434; EC 2.1.1.319]
  135920266: forkhead box protein G1-like [K09385]
  CycB (135911542): (RefSeq) G2/mitotic-specific cyclin-B2 isoform X1 [K21770]
  CycB3 (135913068): (RefSeq) G2/mitotic-specific cyclin-B3 [K21771]
  polo (135906512): (RefSeq) serine/threonine-protein kinase PLK1 [K06631; EC 2.7.11.21]
  135901961: serine/threonine-protein kinase PLK3-like [K08862; EC 2.7.11.21]
  SAK (135900669): (RefSeq) serine/threonine-protein kinase PLK4 [K08863; EC 2.7.11.21]
  BNIP3 (135896780): (RefSeq) BCL2/adenovirus E1B 19 kDa protein-interacting protein 3 [K15464]
  Atg12 (135920114): (RefSeq) ubiquitin-like protein ATG12 [K08336]
  135915497: gamma-aminobutyric acid receptor-associated protein [K08341]
  135916566: gamma-aminobutyric acid receptor-associated protein-like 2 isoform X1 [K08341]
  Cat (135911483): (RefSeq) catalase isoform X1 [K03781; EC 1.11.1.6]
  Sod2 (135917166): (RefSeq) superoxide dismutase [Mn], mitochondrial [K04564; EC 1.15.1.1]
  tefu (135917941): (RefSeq) serine-protein kinase ATM isoform X1 [K04728; EC 2.7.11.1]
  139050239: phosphoenolpyruvate carboxykinase, cytosolic [GTP]-like [K01596; EC 4.1.1.32]
  139050263: phosphoenolpyruvate carboxykinase, cytosolic [GTP]-like [K01596; EC 4.1.1.32]
  135904409: glucose-6-phosphatase 3-like [K01084; EC 3.1.3.9]
  139059207: glucose-6-phosphatase 2-like [K01084; EC 3.1.3.9]
  135921027: F-box only protein 25 [K10305]

This pathway is FoxO signaling pathway - Dermacentor albipictus (winter tick).
KEGG pathway dalb04068
Class: Environmental Information Processing > Signal transduction
